# Lysosome - Entamoeba invadens
KEGG pathway eiv04142
Organism: Entamoeba invadens (Eukaryotes > Protists > Amoebozoa > Entamoeba)
The steps and any description are KEGG's general ones. This genome's genes are matched to them by orthology.
Class: Cellular Processes > Transport and catabolism

Genes:
  EIN_379990: clathrin heavy chain, putative [K04646]
  EIN_079610: AP-2 complex subunit alpha-1, putative [K11824]
  EIN_284520: AP-2 complex subunit beta-1, putative [K11825]
  EIN_248160: AP-2 complex subunit mu-1, putative [K11826]
  EIN_207210: AP-2 complex subunit sigma, putative [K11827]
  EIN_378020: AP-3 complex subunit delta-1, putative [K12396]
  EIN_281390: AP-3 complex subunit beta, putative [K12397]
  EIN_381490: AP-3 complex subunit mu-2, putative [K12398]
  EIN_224230: AP-3 complex subunit sigma-2, putative [K12399]
  EIN_250150: hypothetical protein [K20185]
  EIN_177790: adaptin, alpha/gamma/epsilon, putative [K12391]
  EIN_388420: AP-1 complex subunit gamma-1, putative [K12391]
  EIN_250120: AP-2 complex subunit beta-1, putative [K12392]
  EIN_175850: AP-1 complex subunit mu-2, putative [K12393]
  EIN_340640: AP-1 complex subunit sigma-1A, putative [K12394]
  EIN_153160: AP-4 complex subunit sigma-1, putative [K12403]
  EIN_380000: protein btn-1 precursor, putative [K12389]
  EIN_475920: vacuolar protein sorting-associated protein, putative [K18467]
  EIN_155180: vacuolar sorting protein, putative [K18468]
  EIN_170610: vacuolar sorting protein, putative [K18468]
  EIN_274870: hypothetical protein [K18468]
  EIN_316710: vacuolar sorting protein, putative [K18468]
  EIN_085980: vacuolar protein sorting-associated protein, putative [K18466]
  EIN_388060: vacuolar protein sorting-associated protein, putative [K18466]
  EIN_154400: GTP-binding protein yptV5, putative [K07897; EC 3.6.5.2]
  EIN_160940: hypothetical protein [K07897; EC 3.6.5.2]
  EIN_186960: hypothetical protein [K07897; EC 3.6.5.2]
  EIN_222060: rab7, putative [K07897; EC 3.6.5.2]
  EIN_224320: hypothetical protein [K07897; EC 3.6.5.2]
  EIN_253180: GTP-binding protein YPTC5, putative [K07897; EC 3.6.5.2]
  EIN_269830: GTP-binding protein ypt7, putative [K07897; EC 3.6.5.2]
  EIN_335590: hypothetical protein [K07897; EC 3.6.5.2]
  EIN_344190: hypothetical protein [K07897; EC 3.6.5.2]
  EIN_406050: hypothetical protein [K07897; EC 3.6.5.2]
  EIN_485870: rab7, putative [K07897; EC 3.6.5.2]
  EIN_493120: vacuolar ATP synthase subunit B, putative [K02147]
  EIN_173530: vacuolar ATP synthase subunit C, putative [K02148]
  EIN_053520: vacuolar ATP synthase subunit D, putative [K02149]
  EIN_065750: vacuolar ATP synthase subunit E, putative [K02150]
  EIN_377200: vacuolar ATP synthase subunit E, putative [K02150]
  EIN_151900: vacuolar ATP synthase subunit F, putative [K02151]
  EIN_461750: vacuolar ATP synthase subunit G, putative [K02152]
  EIN_176560: vacuolar ATP synthase subunit H, putative [K02144]
  EIN_172700: vacuolar ATP synthase 98 kDa subunit, putative [K02154]
  EIN_178380: vacuolar proton ATPase, putative [K02154]
  EIN_474330: vacuolar ATP synthase 98 kDa subunit, putative [K02154]
  EIN_340740: vacuolar ATP synthase 21 kDa proteolipid subunit, putative [K03661]
  EIN_018370: vacuolar ATP synthase 16 kDa proteolipid subunit, putative [K02155]
  EIN_403110: vacuolar ATP synthase subunit D, putative [K02146]
  EIN_359340: hypothetical protein [K08515]
  EIN_408250: vesicle-associated membrane protein, putative [K08515]
  EIN_492420: vesicle-associated membrane protein, putative [K08515]
  EIN_079450: hypothetical protein [K20179]
  EIN_429610: hypothetical protein [K20179]
  EIN_371480: vacuolar protein sorting-associated protein 33A, putative [K20182]
  EIN_080590: FKBP12-rapamycin complex-associated protein, putative [K07203; EC 2.7.11.1]
  EIN_171890: hypothetical protein [K07204]
  EIN_194490: WD repeat-containing protein pop3, putative [K08266]
  EIN_283380: hypothetical protein [K16185]
  EIN_098490: hypothetical protein [K16186]
  EIN_096690: vacuolar protein sorting-associated protein, putative [K19525]
  EIN_371800: equilibrative nucleoside transporter, putative [K15014]
  EIN_325530: cysteine proteinase 1 precursor, putative [K01371; EC 3.4.22.38]
  EIN_060670: cysteine proteinase 2 precursor, putative [K01365; EC 3.4.22.15]
  EIN_197340: cysteine proteinase 3 precursor, putative [K01365; EC 3.4.22.15]
  EIN_369810: cysteine proteinase 1 precursor, putative [K01365; EC 3.4.22.15]
  EIN_381030: cysteine proteinase 1 precursor, putative [K01365; EC 3.4.22.15]
  EIN_135640: beta-hexosaminidase beta chain precursor, putative [K12373; EC 3.2.1.52]
  EIN_146040: beta-hexosaminidase beta chain precursor, putative [K12373; EC 3.2.1.52]
  EIN_327280: beta-hexosaminidase alpha chain precursor, putative [K12373; EC 3.2.1.52]
  EIN_083290: 1-O-acylceramide synthase precursor, putative [K06129; EC 3.1.1.5]
  EIN_152800: 1-O-acylceramide synthase precursor, putative [K06129; EC 3.1.1.5]
  EIN_185630: 1-O-acylceramide synthase precursor, putative [K06129; EC 3.1.1.5]
  EIN_327270: 1-O-acylceramide synthase precursor, putative [K06129; EC 3.1.1.5]
  EIN_369610: 1-O-acylceramide synthase precursor, putative [K06129; EC 3.1.1.5]
  EIN_486940: 1-O-acylceramide synthase precursor, putative [K06129; EC 3.1.1.5]
  EIN_485610: sphingomyelin phosphodiesterase, putative [K12350; EC 3.1.4.12]
  EIN_386100: Ganglioside GM2 activator precursor, putative [K12383]
  EIN_154740: hypothetical protein
  EIN_267940: hypothetical protein
